Organism: Oryza sativa ssp. japonica
Source: MapMan bin assignment (PLAZA 5.0)

Genes assigned to this bin (1):
- LOC4324854 (pentatricopeptide repeat-containing protein CRR2, chloroplastic)

MapMan bin: RNA processing > organelle machinery > RNA modification > C-to-U RNA editing > PPR-type RNA editing factor activities > RNA editing factor (CRR2)
Identifier: 16.11.3.3.4.62
Parent bin: RNA processing > organelle machinery > RNA modification > C-to-U RNA editing > PPR-type RNA editing factor activities
